Pathway: Phenylalanine metabolism - Thermococcus radiotolerans
KEGG pathway trl00360
Organism: Thermococcus radiotolerans (Prokaryotes > Archaea > Methanobacteriota > Thermococcus)
Projected from a reference pathway through KEGG orthologs, so not all of it need apply to this organism.
Class: Metabolism > Amino acid metabolism

Reactions
- Phenylpyruvate <=> L-Phenylalanine. L-Phenylalanine + 2-Oxoglutarate <=> Phenylpyruvate + L-Glutamate (R00694, EC 2.6.1.1, 2.6.1.9). Catalysed by aspartate aminotransferase: A3L10_06370; histidinol-phosphate aminotransferase: A3L10_01525, A3L10_02435.
